Pyruvate metabolism in Erysipelatoclostridium ramosum ERR2221239
Subsystem of AGORA2 Erysipelatoclostridium ramosum ERR2221239, a genome-scale metabolic model of Erysipelatoclostridium ramosum ERR2221239, version 2.01. It holds 16 reactions and 26 genes.

- Acetaldehyde + CoA + NAD+ <=> Acetyl-CoA + H+ + NADH in the cytosol. acetaldehyde dehydrogenase (acetylating) (EC 1.2.1.10), encoded by ERR2221239.contigs.RAST.CDS.3263. MetaNetX MNXR353.
- Acetyl-CoA + Carboxybiotin-carboxyl-carrier protein => Holocarboxylase (biotin covalent bound to Lys residue of apoC) + Malonyl-CoA in the cytosol. Acetyl-CoA:carbon-dioxide ligase (ADP-forming) (EC 6.4.1.2), encoded by ERR2221239.contigs.RAST.CDS.210 and ERR2221239.contigs.RAST.CDS.209. MetaNetX MNXR48676.
- Acetyl-CoA + CO2 + Reduced ferredoxin <=> CoA + Oxidized ferredoxin + H+ + Pyruvate in the cytosol. Pyruvate-flavodoxin oxidoreductase (EC 1.2.7.-) (EC 1.2.7.1), encoded by ERR2221239.contigs.RAST.CDS.1409 or ERR2221239.contigs.RAST.CDS.1410 or ERR2221239.contigs.RAST.CDS.1410 or ERR2221239.contigs.RAST.CDS.1409 or ERR2221239.contigs.RAST.CDS.718. MetaNetX MNXR84837.
- D-lactate + NAD+ <=> H+ + NADH + Pyruvate in the cytosol. D-Lactate Dehydrogenase (EC 1.1.1.28), encoded by ERR2221239.contigs.RAST.CDS.2968 or ERR2221239.contigs.RAST.CDS.1773. Rhea 16372; KEGG R00704; MetaNetX MNXR101037.
- CoA + Pyruvate => Acetyl-CoA + Formate in the cytosol. pyruvate formate lyase (EC 2.3.1.54), encoded by (ERR2221239.contigs.RAST.CDS.118 or ERR2221239.contigs.RAST.CDS.546 or ERR2221239.contigs.RAST.CDS.1414 or ERR2221239.contigs.RAST.CDS.595 or ERR2221239.contigs.RAST.CDS.2088 or ERR2221239.contigs.RAST.CDS.23 or ERR2221239.contigs.RAST.CDS.2089) or (ERR2221239.contigs.RAST.CDS.545 or ERR2221239.contigs.RAST.CDS.1413 or ERR2221239.contigs.RAST.CDS.594 or ERR2221239.contigs.RAST.CDS.119). MetaNetX MNXR4175.
- Acetyl-CoA + phosphate <=> Acetyl phosphate + CoA in the cytosol. phosphotransacetylase (EC 2.3.1.8), no gene assigned. MetaNetX MNXR4502.
- Acetate + ATP <=> Acetyl phosphate + ADP in the cytosol. acetate kinase (EC 2.7.2.1), encoded by ERR2221239.contigs.RAST.CDS.2044 or ERR2221239.contigs.RAST.CDS.2828. MetaNetX MNXR390.
- Acetyl phosphate + H2O => Acetate + H+ + phosphate in the cytosol. acylphosphatase (2) (EC 3.6.1.7), encoded by ERR2221239.contigs.RAST.CDS.1392. MetaNetX MNXR461.
- D-Glyceraldehyde + H+ + NADH <=> Glycerol + NAD+ in the cytosol. alcohol dehydrogenase (glycerol) (EC 1.1.1.1), encoded by ERR2221239.contigs.RAST.CDS.3263 or ERR2221239.contigs.RAST.CDS.2444. MetaNetX MNXR68334.
- 2 Ferricytochrome c + D-lactate => 2 Ferrocytochrome C + 2 H+ + Pyruvate in the cytosol. D-Lactate dehydrogenase irreversible (EC 1.1.2.4, 1.1.2.5), encoded by ERR2221239.contigs.RAST.CDS.1773 or ERR2221239.contigs.RAST.CDS.2968. MetaNetX MNXR68632.
- D-lactate + Ubiquinone-8 => Pyruvate + Ubiquinol-8 in the cytosol. D-lactate dehydrogenase (EC 1.1.2.4), encoded by ERR2221239.contigs.RAST.CDS.2968 or ERR2221239.contigs.RAST.CDS.1773. MetaNetX MNXR69308.
- 2 Ferricytochrome c + L-lactate => 2 Ferrocytochrome C + 2 H+ + Pyruvate in the cytosol. L-Lactate dehydrogenase, irreversible, encoded by ERR2221239.contigs.RAST.CDS.1463.
- L-lactate + Ubiquinone-8 => Pyruvate + Ubiquinol-8 in the cytosol. L-Lactate dehydrogenase (ubiquinone) (EC 1.1.2.3), encoded by ERR2221239.contigs.RAST.CDS.1463. MetaNetX MNXR55668.
- L-lactate + Menaquinone 8 => Menaquinol 8 + Pyruvate in the cytosol. L-Lactate dehydrogenase (menaquinone) (EC 1.1.2.3), encoded by ERR2221239.contigs.RAST.CDS.1463. MetaNetX MNXR69304.
- Dihydroxyacetone phosphate => methylglyoxal + phosphate in the cytosol. Methylglyoxal Synthase (EC 4.2.3.3), encoded by ERR2221239.contigs.RAST.CDS.1019. Rhea 17940; KEGG R01016; MetaNetX MNXR101551.
- Reduced glutathione + methylglyoxal => (R)-S-lactoylglutathionate(1-) in the cytosol. Lactoylglutathione Lyase (EC 4.4.1.5), encoded by ERR2221239.contigs.RAST.CDS.2319. Rhea 19072; KEGG R02530; MetaNetX MNXR100355.